A KEGG organism pathway
Organism: Actinocatenispora sera (Prokaryotes > Bacteria > Actinomycetota > Actinocatenispora)
Projected from a reference pathway through KEGG orthologs, so not all of it need apply to this organism.

Reaction sequence 1
1. L-Glutamate => L-Glutamyl 5-phosphate. ATP + L-Glutamate <=> ADP + L-Glutamyl 5-phosphate (R00239, EC 2.7.2.11). Catalysed by glutamate 5-kinase: proB (Asera_31690).
2. L-Glutamyl 5-phosphate => L-Glutamate 5-semialdehyde. L-Glutamate 5-semialdehyde + Orthophosphate + NADP+ <=> L-Glutamyl 5-phosphate + NADPH + H+ (R03313, EC 1.2.1.41). Catalysed by glutamate-5-semialdehyde dehydrogenase: proA_1 (Asera_28940), proA_2 (Asera_31750).
3. L-Glutamate 5-semialdehyde <=> (S)-1-Pyrroline-5-carboxylate. L-Glutamate 5-semialdehyde <=> (S)-1-Pyrroline-5-carboxylate + H2O (R03314). Non-enzymatic.
4. (S)-1-Pyrroline-5-carboxylate <=> L-Proline. L-Proline + NADP+ <=> (S)-1-Pyrroline-5-carboxylate + NADPH + H+ (R01251, EC 1.5.1.2). Catalysed by pyrroline-5-carboxylate reductase: proC (Asera_33080).

Reaction sequence 2
1. L-Proline => (S)-1-Pyrroline-5-carboxylate. L-Proline + Quinone <=> (S)-1-Pyrroline-5-carboxylate + Hydroquinone (R01253, EC 1.5.5.2). Catalysed by proline dehydrogenase: putA_1 (Asera_05690).
2. (S)-1-Pyrroline-5-carboxylate <=> L-Glutamate 5-semialdehyde. L-Glutamate 5-semialdehyde <=> (S)-1-Pyrroline-5-carboxylate + H2O (R03314). Non-enzymatic.
3. L-Glutamate 5-semialdehyde => L-Glutamate. L-Glutamate 5-semialdehyde + NADP+ + H2O <=> L-Glutamate + NADPH + H+ (R13148, EC 1.2.1.88). Catalysed by 1-pyrroline-5-carboxylate dehydrogenase: putA_2 (Asera_64600).

Reaction sequence 3 (genes listed for only part of it)
1. L-Arginine => L-Ornithine. L-Arginine + H2O <=> L-Ornithine + Urea (R00551, EC 3.5.3.1). Catalysed by arginase: argI2 (Asera_53730). Alternatively: L-Arginine + 2 H2O <=> L-Ornithine + CO2 + 2 Ammonia (R13308, EC 3.5.3.27). Catalysed by arginine dihydrolase: Asera_10240.
2. L-Ornithine => Putrescine. Reaction R00670. No gene is listed for this step.

Further reactions
* S-Adenosylmethioninamine + Putrescine => Spermidine. S-Adenosylmethioninamine + Putrescine <=> 5'-Methylthioadenosine + Spermidine (R01920, EC 2.5.1.16). Catalysed by spermidine synthase: speE1 (Asera_13920).
* N4-Acetylaminobutanal => 4-Acetamidobutanoate. N4-Acetylaminobutanal + NAD+ + H2O <=> 4-Acetamidobutanoate + NADH + H+ (R05050, EC 1.2.1.3). Catalysed by aldehyde dehydrogenase (NAD+): Asera_00670.
* (S)-1-Pyrroline-5-carboxylate <=> L-Proline. L-Proline + NAD+ <=> (S)-1-Pyrroline-5-carboxylate + NADH + H+ (R01248, EC 1.5.1.2). Catalysed by pyrroline-5-carboxylate reductase: proC.
* 4-Guanidinobutanamide => 4-Guanidinobutanoate. 4-Guanidinobutanamide + H2O <=> 4-Guanidinobutanoate + Ammonia (R03180, EC 3.5.1.4). Catalysed by amidase: amiB2 (Asera_01510), amiE_1 (Asera_24040), Asera_27430, Asera_31920.
* 4-Aminobutyraldehyde => 4-Aminobutanoate. 4-Aminobutyraldehyde + NADP+ + H2O <=> 4-Aminobutanoate + NADPH + H+ (R01986, EC 1.2.1.3). Catalysed by aldehyde dehydrogenase (NAD+): Asera_00670.
* 4-Aminobutyraldehyde => 4-Aminobutanoate. 4-Aminobutyraldehyde + NAD+ + H2O <=> 4-Aminobutanoate + NADH + H+ (R02549, EC 1.2.1.3). Catalysed by aldehyde dehydrogenase (NAD+): Asera_00670.
* Putrescine => 4-Aminobutyraldehyde. Putrescine + Pyruvate <=> 4-Aminobutyraldehyde + L-Alanine (R08714, EC 2.6.1.113). Catalysed by putrescine---pyruvate transaminase: Asera_07110.
* Creatinine <=> Creatine. Creatinine + H2O <=> Creatine (R01884, EC 3.5.2.10). Catalysed by creatinine amidohydrolase: Asera_57070.
* L-Glutamate 5-semialdehyde => L-Glutamate. L-Glutamate 5-semialdehyde + NAD+ + H2O <=> L-Glutamate + NADH + H+ (R00245, EC 1.2.1.88). Catalysed by 1-pyrroline-5-carboxylate dehydrogenase: putA_2.
* (S)-1-Pyrroline-5-carboxylate => L-Glutamate. (S)-1-Pyrroline-5-carboxylate + NAD+ + 2 H2O <=> L-Glutamate + NADH + H+ (R00707, EC 1.2.1.88). Catalysed by 1-pyrroline-5-carboxylate dehydrogenase: putA_2.
* L-1-Pyrroline-3-hydroxy-5-carboxylate => Hydroxyproline. Hydroxyproline + NAD+ <=> L-1-Pyrroline-3-hydroxy-5-carboxylate + NADH + H+ (R03291, EC 1.5.1.2). Catalysed by pyrroline-5-carboxylate reductase: proC.
* L-1-Pyrroline-3-hydroxy-5-carboxylate => Hydroxyproline. Hydroxyproline + NADP+ <=> L-1-Pyrroline-3-hydroxy-5-carboxylate + NADPH + H+ (R03293, EC 1.5.1.2). Catalysed by pyrroline-5-carboxylate reductase: proC.
* L-4-Hydroxyglutamate semialdehyde => L-erythro-4-Hydroxyglutamate. L-erythro-4-Hydroxyglutamate + NADH + H+ <=> L-4-Hydroxyglutamate semialdehyde + NAD+ + H2O (R05051, EC 1.2.1.88). Catalysed by 1-pyrroline-5-carboxylate dehydrogenase: putA_2.
* L-1-Pyrroline-3-hydroxy-5-carboxylate => L-erythro-4-Hydroxyglutamate. L-1-Pyrroline-3-hydroxy-5-carboxylate + NAD+ + 2 H2O <=> L-erythro-4-Hydroxyglutamate + NADH + H+ (R04444, EC 1.2.1.88). Catalysed by 1-pyrroline-5-carboxylate dehydrogenase: putA_2.
* L-1-Pyrroline-3-hydroxy-5-carboxylate => L-erythro-4-Hydroxyglutamate. L-1-Pyrroline-3-hydroxy-5-carboxylate + NADP+ + 2 H2O <=> L-erythro-4-Hydroxyglutamate + NADPH + H+ (R04445, EC 1.2.1.88). Catalysed by 1-pyrroline-5-carboxylate dehydrogenase: putA_2.
* L-Proline <=> D-Proline (R01255, EC 5.1.1.4). Catalysed by proline racemase: Asera_34850, Asera_38340.
* Peptide => L-Proline. Peptide + H2O <=> L-Proline + Peptide (R00135, EC 3.4.11.5). Catalysed by proline iminopeptidase: pip (Asera_03620), Asera_52060.

Other genes on the map
* Asera_32940: TIGR00300 family protein [K28013; EC 4.3.1.12]

Compounds on the reference map, across all species
Peptide; S-Adenosyl-L-methionine; Pyruvate; L-Glutamate; Glyoxylate; L-Arginine; L-Ornithine; Urea; Putrescine; L-Proline; Agmatine; Sarcosine; p-Coumaroyl-CoA; Creatine; Spermidine; 4-Aminobutanoate; Feruloyl-CoA; 5-Aminopentanoate; N-Carbamoylputrescine; L-Aspartate 4-semialdehyde; Nitric oxide; 4-Aminobutyraldehyde; Guanidinoacetate; Spermine; D-Proline; Creatinine; Homocarnosine; 1,3-Diaminopropane; 4-Guanidinobutanoate; N-Carbamoylsarcosine; 5-Amino-2-oxopentanoic acid; S-Adenosylmethioninamine; Hydroxyproline; L-Glutamate 5-semialdehyde; N-Acetyl-L-glutamate 5-semialdehyde; Nopaline; Phosphocreatine; N-Methylhydantoin; 4-Guanidinobutanal; N-Acetylputrescine; 4-Acetamidobutanoate; 4-Guanidinobutanamide; Phosphoguanidinoacetate; L-Glutamyl 5-phosphate; N2-Succinyl-L-arginine; Norspermidine; N2-Succinyl-L-ornithine; 1-Pyrroline-2-carboxylate; 5-Guanidino-2-oxopentanoate; (S)-1-Pyrroline-5-carboxylate; Octopine; L-1-Pyrroline-3-hydroxy-5-carboxylate; trans-3-Hydroxy-L-proline; N-Succinyl-L-glutamate; N-Succinyl-L-glutamate 5-semialdehyde; N(omega)-Hydroxyarginine; N4-Acetylaminobutanal; L-4-Hydroxyglutamate semialdehyde; L-Arginine phosphate; (4R)-4-Hydroxy-2-oxoglutarate; L-erythro-4-Hydroxyglutamate; Feruloylputrescine; gamma-L-Glutamylputrescine; gamma-Glutamyl-gamma-aminobutyraldehyde; 4-(L-gamma-Glutamylamino)butanoate; Carboxyspermidine; Carboxynorspermidine; p-Coumaroylputrescine; cis-3-Hydroxy-L-proline

Name of this pathway: Arginine and proline metabolism - Actinocatenispora sera
KEGG pathway aser00330
Class: Metabolism > Amino acid metabolism

Modules complete in this genome
* Proline biosynthesis, glutamate => proline (M00015)
* Proline degradation, proline => glutamate (M00970)

Related pathways
* Citrate cycle (TCA cycle); Arginine biosynthesis; Alanine, aspartate and glutamate metabolism; Glycine, serine and threonine metabolism; Cysteine and methionine metabolism; Lysine degradation; beta-Alanine metabolism; D-Amino acid metabolism; Glutathione metabolism; Glyoxylate and dicarboxylate metabolism; Butanoate metabolism; Pantothenate and CoA biosynthesis
